A KEGG organism pathway
Organism: Bacillus aquiflavi (Prokaryotes > Bacteria > Bacilli > Bacillus)
Genes are placed on KEGG's reference pathway by orthology. The organism may not use every step.
Only part of this genome's gene assignments is listed here.

Reactions
  D-Tagatose 6-phosphate <=> D-Tagatose 1,6-bisphosphate. D-Tagatose 6-phosphate + ATP <=> D-Tagatose 1,6-bisphosphate + ADP (R03236, EC 2.7.1.11). Catalysed by 6-phosphofructokinase 1: pfkA (K6959_12750).
  D-Tagatose 6-phosphate <=> D-Tagatose 1,6-bisphosphate. CTP + D-Tagatose 6-phosphate <=> CDP + D-Tagatose 1,6-bisphosphate (R03237, EC 2.7.1.11). Catalysed by 6-phosphofructokinase 1: pfkA.
  D-Tagatose 6-phosphate <=> D-Tagatose 1,6-bisphosphate. UTP + D-Tagatose 6-phosphate <=> UDP + D-Tagatose 1,6-bisphosphate (R03238, EC 2.7.1.11). Catalysed by 6-phosphofructokinase 1: pfkA.
  D-Tagatose 6-phosphate <=> D-Tagatose 1,6-bisphosphate. ITP + D-Tagatose 6-phosphate <=> IDP + D-Tagatose 1,6-bisphosphate (R03239, EC 2.7.1.11). Catalysed by 6-phosphofructokinase 1: pfkA.

Name of this pathway: Galactose metabolism - Bacillus aquiflavi
KEGG pathway baqu00052
Class: Metabolism > Carbohydrate metabolism
